Glycerophospholipid metabolism - Nannochloropsis gaditana
KEGG pathway ngd00564
Organism: Nannochloropsis gaditana (Eukaryotes > Protists > Stramenopiles > Eustigmatophytes)
Projected from a reference pathway through KEGG orthologs, so not all of it need apply to this organism.
Class: Metabolism > Lipid metabolism

## Reactions
* Choline => Choline phosphate. ATP + Choline <=> ADP + Choline phosphate (R01021, EC 2.7.1.32). Catalysed by choline/ethanolamine kinase: CHK (NGA_0481100).
* Ethanolamine => Ethanolamine phosphate. ATP + Ethanolamine <=> ADP + Ethanolamine phosphate (R01468, EC 2.7.1.82). Catalysed by ethanolamine kinase: NGA_0199600; choline/ethanolamine kinase: CHK.
* 1-Acyl-sn-glycerol 3-phosphate => Phosphatidate. Phosphatidate + CoA <=> 1-Acyl-sn-glycerol 3-phosphate + Acyl-CoA (R02241, EC 2.3.1.51). Catalysed by lysocardiolipin and lysophospholipid acyltransferase: LPAAT (NGA_2112220).
* sn-Glycerol 3-phosphate <=> Glycerone phosphate. sn-Glycerol 3-phosphate + FAD <=> Glycerone phosphate + FADH2 (R00848, EC 1.1.5.3). Catalysed by glycerol-3-phosphate dehydrogenase: G3PDH (NGA_0491400).
* 2-Acyl-sn-glycero-3-phosphocholine => sn-Glycero-3-phosphocholine. 2-Acyl-sn-glycero-3-phosphocholine + H2O <=> sn-Glycero-3-phosphocholine + Fatty acid (R02747, EC 3.1.1.5). Catalysed by lysophospholipase II: LYPLA2 (NGA_0498210).
* Ethanolamine phosphate => N-Methylethanolamine phosphate. S-Adenosyl-L-methionine + Ethanolamine phosphate <=> S-Adenosyl-L-homocysteine + N-Methylethanolamine phosphate (R02037, EC 2.1.1.103). Catalysed by phosphoethanolamine N-methyltransferase: NGA_0675600.
* N-Methylethanolamine phosphate => Phosphodimethylethanolamine. S-Adenosyl-L-methionine + N-Methylethanolamine phosphate <=> S-Adenosyl-L-homocysteine + Phosphodimethylethanolamine (R06868, EC 2.1.1.103). Catalysed by phosphoethanolamine N-methyltransferase: NGA_0675600.
* Phosphodimethylethanolamine => Choline phosphate. S-Adenosyl-L-methionine + Phosphodimethylethanolamine <=> S-Adenosyl-L-homocysteine + Choline phosphate (R06869, EC 2.1.1.103). Catalysed by phosphoethanolamine N-methyltransferase: NGA_0675600.
* 2-Acyl-sn-glycero-3-phosphoethanolamine => sn-Glycero-3-phosphoethanolamine. 2-Acyl-sn-glycero-3-phosphoethanolamine + H2O <=> Fatty acid + sn-Glycero-3-phosphoethanolamine (R03417, EC 3.1.1.5). Catalysed by lysophospholipase II: LYPLA2.
* CDP-diacylglycerol => Phosphatidylglycerophosphate. CDP-diacylglycerol + sn-Glycerol 3-phosphate <=> CMP + Phosphatidylglycerophosphate (R01801, EC 2.7.8.5). Catalysed by CDP-diacylglycerol---glycerol-3-phosphate 3-phosphatidyltransferase: PGSA (NGA_2080900).
* Monolysocardiolipin => Cardiolipin. Acyl-CoA + Monolysocardiolipin <=> CoA + Cardiolipin (R09037, EC 2.3.1.-). Catalysed by lysocardiolipin and lysophospholipid acyltransferase: LPAAT.
* 1-Acylglycerophosphoinositol => 1-Phosphatidyl-D-myo-inositol. Acyl-CoA + 1-Acylglycerophosphoinositol <=> CoA + 1-Phosphatidyl-D-myo-inositol (R09034, EC 2.3.1.-). Catalysed by lysocardiolipin and lysophospholipid acyltransferase: LPAAT.
* 1-Acyl-sn-glycero-3-phosphoglycerol => Phosphatidylglycerol. Acyl-CoA + 1-Acyl-sn-glycero-3-phosphoglycerol <=> CoA + Phosphatidylglycerol (R09036, EC 2.3.1.-). Catalysed by lysocardiolipin and lysophospholipid acyltransferase: LPAAT; lysophosphatidylglycerol acyltransferase 1: LPAT (NGA_0546500).
